Upstream protein: AGGF1
Organism: Homo sapiens
Modification: phosphorylation
Evidence: text mining, prediction, high-throughput screens or automatic expansion of pathway diagrams; not curated as such by hand; the effect may be indirect
Protein name: Angiogenic factor with G patch and FHA domains 1

Proteins and sites reported downstream:
TP53: Ser15 [REACH; PMID 33069768]; Ser46 [REACH; PMID 33069768]